Glycerol degradation via glycerol kinase pathway in Lobosporangium transversale

Class: Polyol metabolism. Proteins placed by automatic annotation (unreviewed entries).

Other members. Genes: BCR41DRAFT_348817 (A0A1Y2GV79)
